Drug metabolism - other enzymes - Nothoprocta perdicaria (Chilean tinamou)
KEGG pathway npd00983
Organism: Nothoprocta perdicaria (Chilean tinamou) (Eukaryotes > Animals > Birds > Palaeognathae)
Genes are placed on KEGG's reference pathway by orthology. The organism may not use every step.
Class: Metabolism > Xenobiotics biodegradation and metabolism

[Reactions]
* Capecitabine (JAN/USP/INN) => 5'-Deoxy-5-fluorocytidine. Capecitabine + H2O <=> 5'-Deoxy-5-fluorocytidine + 1-Pentanol + CO2 (R08220, EC 3.1.1.1). Catalysed by carboxylesterase 1: 112944992; carboxylesterase 2: 112944947.
* 5'-Deoxy-5-fluorocytidine => Doxifluridine (JP19/INN). 5'-Deoxy-5-fluorocytidine + H2O <=> 5'-Deoxy-5-fluorouridine + Ammonia (R08221, EC 3.5.4.5). Catalysed by cytidine deaminase: CDA (112959557).
* Fluorouracil (JP19/USP/INN) => 5,6-Dihydro-5-fluorouracil. 5-FU + NADPH + H+ <=> 5,6-Dihydro-5-fluorouracil + NADP+ (R08226, EC 1.3.1.2). Catalysed by dihydropyrimidine dehydrogenase (NADP+): DPYD (112946230).
* 5,6-Dihydro-5-fluorouracil => alpha-Fluoro-beta-ureidopropionic acid. 5,6-Dihydro-5-fluorouracil + H2O <=> alpha-Fluoro-beta-ureidopropionic acid (R08227, EC 3.5.2.2). Catalysed by dihydropyrimidinase: DPYS (112957856).
* alpha-Fluoro-beta-ureidopropionic acid => alpha-Fluoro-beta-alanine. alpha-Fluoro-beta-ureidopropionic acid + H2O <=> alpha-Fluoro-beta-alanine + CO2 + Ammonia (R08228, EC 3.5.1.6). Catalysed by beta-ureidopropionase: UPB1 (112945923).
* Fluorouracil (JP19/USP/INN) <=> 5-Fluorouridine. 5-FU + alpha-D-Ribose 1-phosphate <=> 5-Fluorouridine + Orthophosphate (R08229, EC 2.4.2.3). Catalysed by uridine phosphorylase: UPP1 (112946529).
* 5-Fluorouridine => 5-Fluorouridine monophosphate. 5-Fluorouridine + ATP <=> 5-Fluorouridine monophosphate + ADP (R08232, EC 2.7.1.48). Catalysed by uridine kinase: UCKL1 (112949561), UCK2 (112950417), 112955773, UCK1 (112955808).
* 5-Fluorouridine monophosphate => 5-Fluorouridine diphosphate. ATP + 5-Fluorouridine monophosphate <=> ADP + 5-Fluorouridine diphosphate (R11891, EC 2.7.4.14). Catalysed by UMP-CMP kinase: CMPK1 (112942861).
* 5-Fluorouridine diphosphate => 5-Fluorodeoxyuridine diphosphate. 5-Fluorodeoxyuridine diphosphate + Thioredoxin disulfide + H2O <=> 5-Fluorouridine diphosphate + Thioredoxin (R11893, EC 1.17.4.1). Catalysed by ribonucleoside-diphosphate reductase subunit M1: RRM1 (112954761); ribonucleoside-diphosphate reductase subunit M2: RRM2 (112945469), RRM2B (112956495).
* 5-Fluorodeoxyuridine diphosphate => 5-Fluorodeoxyuridine triphosphate. ATP + 5-Fluorodeoxyuridine diphosphate <=> ADP + 5-Fluorodeoxyuridine triphosphate (R11895, EC 2.7.4.6). Catalysed by nucleoside-diphosphate kinase: NME7 (112951684), 112953661, NME6 (112953975), NME4 (112955672), NME3 (112955673).
* 5-Fluorodeoxyuridine triphosphate => 5-Fluorodeoxyuridine monophosphate. 5-Fluorodeoxyuridine triphosphate + H2O <=> 5-Fluorodeoxyuridine monophosphate + Diphosphate (R11896, EC 3.6.1.23). Catalysed by dUTP diphosphatase: DUT (112952822).
* 5-Fluorodeoxyuridine monophosphate => 5-Fluorodeoxyuridine diphosphate. ATP + 5-Fluorodeoxyuridine monophosphate <=> ADP + 5-Fluorodeoxyuridine diphosphate (R11892, EC 2.7.4.14). Catalysed by UMP-CMP kinase: CMPK1.
* 5-Fluorouridine diphosphate => 5-Fluorouridine triphosphate. ATP + 5-Fluorouridine diphosphate <=> ADP + 5-Fluorouridine triphosphate (R11894, EC 2.7.4.6). Catalysed by nucleoside-diphosphate kinase: NME7, 112953661, NME6, NME4, NME3.
* Floxuridine (USP/INN) => 5-Fluorodeoxyuridine monophosphate. 5-Fluorodeoxyuridine + ATP <=> 5-Fluorodeoxyuridine monophosphate + ADP (R08233, EC 2.7.1.21). Catalysed by thymidine kinase: TK2 (112945030), TK1 (112945312).
* Fluorouracil (JP19/USP/INN) => 5-Fluorouridine monophosphate. 5-FU + 5-Phospho-alpha-D-ribose 1-diphosphate <=> 5-Fluorouridine monophosphate + Diphosphate (R08231, EC 2.4.2.10). Catalysed by uridine monophosphate synthetase: UMPS (112960164).
* Mercaptopurine (INN) => 6-Thiourate. 6-Mercaptopurine + 2 H2O + 2 Oxygen <=> 6-Thiourate + 2 Hydrogen peroxide (R08235, EC 1.17.3.2). Catalysed by xanthine dehydrogenase/oxidase: XDH (112954835).
* Mercaptopurine (INN) => 6-Methylmercaptopurine. 6-Mercaptopurine + S-Adenosyl-L-methionine <=> 6-Methylmercaptopurine + S-Adenosyl-L-homocysteine (R08236, EC 2.1.1.67). Catalysed by thiopurine S-methyltransferase: TPMT (112953890).
* 6-Methylmercaptopurine => 6-Methylthiopurine 5'-monophosphate ribonucleotide. 6-Methylmercaptopurine + 5-Phospho-alpha-D-ribose 1-diphosphate <=> 6-Methylthiopurine 5'-monophosphate ribonucleotide + Diphosphate (R08238, EC 2.4.2.8). Catalysed by hypoxanthine phosphoribosyltransferase: 112945050, HPRT1 (112947004).
* Mercaptopurine (INN) => 6-Thioinosine-5'-monophosphate. 6-Mercaptopurine + 5-Phospho-alpha-D-ribose 1-diphosphate <=> 6-Thioinosine-5'-monophosphate + Diphosphate (R08237, EC 2.4.2.8). Catalysed by hypoxanthine phosphoribosyltransferase: 112945050, HPRT1.
* 6-Thioinosine-5'-monophosphate => 6-Methylthiopurine 5'-monophosphate ribonucleotide. 6-Thioinosine-5'-monophosphate + S-Adenosyl-L-methionine <=> 6-Methylthiopurine 5'-monophosphate ribonucleotide + S-Adenosyl-L-homocysteine (R08239, EC 2.1.1.67). Catalysed by thiopurine S-methyltransferase: TPMT.
* 6-Thioinosine-5'-monophosphate => 6-Thioxanthine 5'-monophosphate. 6-Thioinosine-5'-monophosphate + NAD+ + H2O <=> 6-Thioxanthine 5'-monophosphate + NADH + H+ (R08240, EC 1.1.1.205). Catalysed by IMP dehydrogenase: IMPDH2 (112958650).
* 6-Thioxanthine 5'-monophosphate => 6-Thioguanosine monophosphate. 6-Thioxanthine 5'-monophosphate + ATP + L-Glutamine + H2O <=> 6-Thioguanosine monophosphate + AMP + Diphosphate + L-Glutamate (R08244, EC 6.3.5.2). Catalysed by GMP synthase (glutamine-hydrolysing): GMPS (112952339).
* 6-Thioguanosine monophosphate => 6-Methylthioguanosine monophosphate. 6-Thioguanosine monophosphate + S-Adenosyl-L-methionine <=> 6-Methylthioguanosine monophosphate + S-Adenosyl-L-homocysteine (R08246, EC 2.1.1.67). Catalysed by thiopurine S-methyltransferase: TPMT.
* 6-Mercaptopurine ribonucleoside triphosphate => 6-Thioinosine-5'-monophosphate. 6-Mercaptopurine ribonucleoside triphosphate + H2O <=> 6-Thioinosine-5'-monophosphate + Diphosphate (R08243, EC 3.6.1.66). Catalysed by XTP/dITP diphosphohydrolase: ITPA (112951187).
* Tioguanine (INN) => 6-Thioguanosine monophosphate. Thioguanine + 5-Phospho-alpha-D-ribose 1-diphosphate <=> 6-Thioguanosine monophosphate + Diphosphate (R08245, EC 2.4.2.8). Catalysed by hypoxanthine phosphoribosyltransferase: 112945050, HPRT1.
* Isoniazid (JP19/USP/INN) => N-Acetylisoniazid. Acetyl-CoA + Isoniazid <=> CoA + N-Acetylisoniazid (R08248, EC 2.3.1.5). Catalysed by arylamine N-acetyltransferase: 112949882, 112949883, 112949884.
* N-Acetylisoniazid => Isonicotinic acid + Acetylhydrazine. N-Acetylisoniazid + H2O <=> Acetylhydrazine + Isonicotinic acid (R08249, EC 3.1.1.1). Catalysed by carboxylesterase 1: 112944992.
* Acetylhydrazine => N,N'-Diacetylhydrazine. Acetyl-CoA + Acetylhydrazine <=> CoA + N,N'-Diacetylhydrazine (R08250, EC 2.3.1.5). Catalysed by arylamine N-acetyltransferase: 112949882, 112949883, 112949884.
* Hydrazine => Acetylhydrazine. Acetyl-CoA + Hydrazine <=> CoA + Acetylhydrazine (R11902, EC 2.3.1.5). Catalysed by arylamine N-acetyltransferase: 112949882, 112949883, 112949884.
* Hepatotoxins => R-S-Glutathione. Hepatotoxins + Glutathione <=> R-S-Glutathione (R11905, EC 2.5.1.18). Catalysed by glutathione S-transferase: 112943154, 112943160, 112943170, 112943171, 112944603, MGST1 (112945509), 112945967, 112945968, MGST2 (112950155), MGST3 (112950398), 112956612, 112957058.
* Isoniazid (JP19/USP/INN) => Hydrazine + Isonicotinic acid. Isoniazid + H2O <=> Isonicotinic acid + Hydrazine (R08251, EC 3.1.1.1). Catalysed by carboxylesterase 1: 112944992.
* Irinotecan (INN) => SN-38. Irinotecan + H2O <=> SN-38 + 1,4'-Bipiperidine-1'-carboxylic acid (R08255, EC 3.1.1.1). Catalysed by carboxylesterase 1: 112944992; carboxylesterase 2: 112944947.
* SN-38 => SN38 glucuronide. SN-38 + UDP-glucuronate <=> SN38 glucuronide + UDP (R08259, EC 2.4.1.17). Catalysed by glucuronosyltransferase: 112942762, 112950587.
* SN38 glucuronide => SN-38. SN38 glucuronide + H2O <=> SN-38 + D-Glucuronate (R08260, EC 3.2.1.31). Catalysed by beta-glucuronidase: GUSB (112945367).
* NPC => SN-38. NPC + H2O <=> SN-38 + 4-Amino-1-piperidinecarboxylic acid (R08258, EC 3.1.1.1). Catalysed by carboxylesterase 1: 112944992; carboxylesterase 2: 112944947.
* Isoniazid (JP19/USP/INN) => Isonicotinoyl radical. Isoniazid + Hydrogen peroxide <=> Isonicotinoyl radical + Diimine + 2 H2O (R11906, EC 1.11.2.2). Catalysed by myeloperoxidase: MPO (112956708), 112956744.
